Ethanolamine degradation in Geosporobacter subterraneus DSM 17957

Class: Amine and polyamine degradation. Proteins placed by automatic annotation (unreviewed entries).

Member: ethanolamine ammonia-lyase (EC 4.3.1.7). Genes: eutB (SAMN02745975_02209, A0A1M6JRB6), eutB (SAMN02745975_02210, A0A1M6JRK4), eutC (SAMN02745975_02211, A0A1M6JRU4)
  ethanolamine = acetaldehyde + NH4(+) [RHEA:15313]
